Pathway: Ascorbate and aldarate metabolism - Domibacillus sp. DTU_2020_1001157_1_SI_ALB_TIR_016
KEGG pathway dom00053
Organism: Domibacillus sp. DTU_2020_1001157_1_SI_ALB_TIR_016 (Prokaryotes > Bacteria > Bacilli > Domibacillus)
Projected from a reference pathway through KEGG orthologs, so not all of it need apply to this organism.
Class: Metabolism > Carbohydrate metabolism

[Reactions]
- UDP-glucose => UDP-glucuronate. UDP-glucose + H2O + 2 NAD+ <=> UDP-glucuronate + 2 NADH + 2 H+ (R00286, EC 1.1.1.22). Catalysed by UDPglucose 6-dehydrogenase: RRU94_00570.
- L-Ribulose 5-phosphate <=> D-Xylulose 5-phosphate (R05850, EC 5.1.3.4). Catalysed by L-ribulose-5-phosphate 4-epimerase: araD (RRU94_24590).
- D-Glucarate <=> 5-Dehydro-4-deoxy-D-glucarate. D-Glucarate <=> 5-Dehydro-4-deoxy-D-glucarate + H2O (R02752, EC 4.2.1.40). Catalysed by glucarate dehydratase: gudD (RRU94_04385), gudD (RRU94_07995).
- 5-Dehydro-4-deoxy-D-glucarate <=> 2,5-Dioxopentanoate. 5-Dehydro-4-deoxy-D-glucarate <=> 2,5-Dioxopentanoate + H2O + CO2 (R02279, EC 4.2.1.41). Catalysed by 5-dehydro-4-deoxyglucarate dehydratase: kdgD (RRU94_04395), kdgD (RRU94_07985).
- D-Glucarate <=> 2-Dehydro-3-deoxy-D-glucarate. D-Glucarate <=> 2-Dehydro-3-deoxy-D-glucarate + H2O (R08056, EC 4.2.1.40). Catalysed by glucarate dehydratase: gudD.
- 2-Dehydro-3-deoxy-D-xylonate <=> 2,5-Dioxopentanoate. 2-Dehydro-3-deoxy-D-xylonate <=> 2,5-Dioxopentanoate + H2O (R09186, EC 4.2.1.141). Catalysed by 2-dehydro-3-deoxy-D-arabinonate dehydratase: RRU94_04305.
- D-Galactarate <=> 5-Dehydro-4-deoxy-D-glucarate. D-Galactarate <=> 5-Dehydro-4-deoxy-D-glucarate + H2O (R05608, EC 4.2.1.42). Catalysed by galactarate dehydratase: garD (RRU94_04370).
